L-isoleucine biosynthesis in Moritella yayanosii

Class: Amino-acid biosynthesis. Proteins placed by automatic annotation (unreviewed entries).

Sub-pathway: 2-oxobutanoate from L-threonine
Step 1 of 1: threonine ammonia-lyase (EC 4.3.1.19). Genes: ilvA (MORIYA_2914, A0A330LT72)
  L-threonine = 2-oxobutanoate + NH4(+) [RHEA:22108]

Sub-pathway: L-isoleucine from 2-oxobutanoate
Step 1 of 4: acetolactate synthase (EC 2.2.1.6). Genes: ilvI (MORIYA_2414, A0A330LPT2), ilvH (MORIYA_2413, A0A330LQH2), ilvG (MORIYA_2922, A0A330LQX5)
  2 pyruvate + H(+) = (2S)-2-acetolactate + CO2 [RHEA:25249]
Step 2 of 4: ketol-acid reductoisomerase (NADP(+)) (EC 1.1.1.86); ketol-acid reductoisomerase [NAD(P)(+)] (EC 1.1.1.383). Genes: ilvC (MORIYA_2906, A0A330LRT1)
  (2R)-2,3-dihydroxy-3-methylbutanoate + NADP(+) = (2S)-2-acetolactate + NADPH + H(+) [RHEA:22068]
  (2R,3R)-2,3-dihydroxy-3-methylpentanoate + NADP(+) = (S)-2-ethyl-2-hydroxy-3-oxobutanoate + NADPH + H(+) [RHEA:13493]
Step 3 of 4: dihydroxy-acid dehydratase (EC 4.2.1.9). Genes: ilvD (MORIYA_2919, A0A330LTT7)
  (2R,3R)-2,3-dihydroxy-3-methylpentanoate = (S)-3-methyl-2-oxopentanoate + H2O [RHEA:27694]
  (2R)-2,3-dihydroxy-3-methylbutanoate = 3-methyl-2-oxobutanoate + H2O [RHEA:24809]
Step 4 of 4: branched-chain-amino-acid transaminase (EC 2.6.1.42). Genes: ilvE (MORIYA_2920, A0A330LSI1)
  L-leucine + 2-oxoglutarate = 4-methyl-2-oxopentanoate + L-glutamate [RHEA:18321]
  L-valine + 2-oxoglutarate = 3-methyl-2-oxobutanoate + L-glutamate [RHEA:24813]
  L-isoleucine + 2-oxoglutarate = (S)-3-methyl-2-oxopentanoate + L-glutamate [RHEA:24801]
